L-arginine biosynthesis in Chitinophaga japonensis

Class: Amino-acid biosynthesis. Proteins placed by automatic annotation (unreviewed entries).

Sub-pathway: N(2)-acetyl-L-ornithine from L-glutamate
Step 2 of 4: acetylglutamate kinase (EC 2.7.2.8). Genes: argB (LX66_5413, A0A562SLD4)
  N-acetyl-L-glutamate + ATP = N-acetyl-L-glutamyl 5-phosphate + ADP [RHEA:14629]
Step 3 of 4: N-acetyl-gamma-glutamyl-phosphate reductase (EC 1.2.1.38). Genes: argC (LX66_5416, A0A562SLQ9)
  N-acetyl-L-glutamate 5-semialdehyde + phosphate + NADP(+) = N-acetyl-L-glutamyl 5-phosphate + NADPH + H(+) [RHEA:21588]

Sub-pathway: carbamoyl phosphate from bicarbonate
Step 1 of 1: carbamoyl-phosphate synthase (glutamine-hydrolyzing) (EC 6.3.5.5). Genes: carA (LX66_2209, A0A562T4H1)
  hydrogencarbonate + L-glutamine + 2 ATP + H2O = carbamoyl phosphate + L-glutamate + 2 ADP + phosphate + 2 H(+) [RHEA:18633]
  L-glutamine + H2O = L-glutamate + NH4(+) [RHEA:15889]

Sub-pathway: L-arginine from L-ornithine and carbamoyl phosphate
Step 3 of 3: argininosuccinate lyase (EC 4.3.2.1). Genes: argH (LX66_5410, A0A562SLK2)
  2-(N(omega)-L-arginino)succinate = fumarate + L-arginine [RHEA:24020]

Not placed at a step:
Member: N-succinylornithine carbamoyltransferase (EC 2.1.3.11). Genes: argF' (LX66_5414, A0A562SN38)
  N(2)-succinyl-L-ornithine + carbamoyl phosphate = N(2)-succinyl-L-citrulline + phosphate + H(+) [RHEA:25884]
Other members. Genes: LX66_5417 (A0A562SLC7)
